Carbohydrate-active enzymes of one genome, by CAZy family (locus or protein name [GenBank protein]).
Glycoside Hydrolases (GH) in 48 proteins; GlycosylTransferases (GT) in 44 proteins; Carbohydrate Esterases (CE) in 3 proteins; Carbohydrate-Binding Modules (CBM) in 12 proteins

GH1 (2): FOB94_01380 (BglA) [QIY03475.1]; FOB94_05120 [QIY04182.1]
GH3 (2): FOB94_14445 (NagZ) [QIY05875.1]; FOB94_19475 (BglX) [QIY06798.1]
GH4 (2): FOB94_15045 [QIY05984.1]; FOB94_07485 (MelA) [QIY04599.1]
GH8 (1): FOB94_04335 (BcsZ) [QIY04034.1]
GH13 (4): FOB94_04545 [QIY04072.1]; FOB94_18480 (AmyA) [QIY06621.1]; FOB94_16300 (TreY) [QIY06224.1]; FOB94_08190 (TreC) [QIY04729.1]
GH18 (1): FOB94_14885 (fragment) [QIY05952.1]
GH18+CBM5 (1): FOB94_09115 [QIY04893.1]
GH19+CBM73 (1): FOB94_10225 [QIY05101.1]
GH23 (6): FOB94_00520 (IagB) [QIY03315.1]; FOB94_01660 (MltC) [QIY03530.1]; FOB94_17635 (EmtA) [QIY06467.1]; FOB94_10760 (fragment) [QIY05189.1]; FOB94_21455 (MltF) [QIY07168.1]; FOB94_08935 (SltY) [QIY04858.1]
GH23+CBM50+CBM50 (1): FOB94_10360 (MltD) [QIY05122.1]
GH24 (2): FOB94_21940 [QIY07253.1]; FOB94_04275 (fragment) [QIY04023.1]
GH31 (3): FOB94_04980 (YicI) [QIY04157.1]; FOB94_06265 [QIY04381.1]; FOB94_09235 [QIY04916.1]
GH33 (1): FOB94_14675 [QIY05917.1]
GH37 (2): FOB94_04265 (TreF) [QIY04021.1]; FOB94_17620 [QIY07419.1]
GH43 (1): FOB94_09780 [QIY05017.1]
GH73 (2): FOB94_14320 (FlgJ) [QIY05850.1]; FOB94_04540 [QIY04071.1]
GH77 (1): FOB94_03885 (MalQ) [QIY03950.1]
GH102 (1): FOB94_01075 (MltA) [QIY03419.1]
GH103 (1): FOB94_00290 (MltB) [QIY03269.1]
GH105 (1): FOB94_18225 [QIY06575.1]
GH108 (2): FOB94_14610 [QIY05907.1]; FOB94_09105 [QIY04891.1]
GH127 (1): FOB94_04620 [QIY04087.1]
GH186 (2): FOB94_14160 (MdoG) [QIY05819.1]; FOB94_16655 [QIY06290.1]
GHnc (2): FOB94_05265 [QIY04208.1]; FOB94_14395 (YceG) [QIY05865.1]
GT1 (1): FOB94_22105 (IroB) [QIY07284.1]
GT2 (8): FOB94_11885 [QIY05399.1]; FOB94_19195 (WcaE) [QIY06744.1]; FOB94_04345 (BcsA) [QIY04036.1]; FOB94_04775 [QIY04118.1]; FOB94_14165 (MdoH) [QIY05820.1]; FOB94_20065 (ArnC) [QIY06908.1]; FOB94_19215 (WcaA) [QIY06748.1]; FOB94_11865 [QIY05396.1]
GT4 (8): FOB94_19110 [QIY06727.1]; FOB94_19140 (WcaL) [QIY06733.1]; FOB94_19170 (WcaI) [QIY06739.1]; FOB94_19205 (WcaC) [QIY06746.1]; FOB94_04810 [QIY04125.1]; FOB94_04835 (WaaB) [QIY07309.1]; FOB94_19115 [QIY06728.1]; FOB94_04850 [QIY04132.1]
GT5 (1): FOB94_03935 (GlgA) [QIY03960.1]
GT8 (2): FOB94_04830 (WaaO) [QIY04129.1]; FOB94_04825 (RfaJ) [QIY04128.1]
GT9 (3): FOB94_04800 (RfaC) [QIY04123.1]; FOB94_04855 (RfaQ) [QIY04133.1]; FOB94_04795 (RfaF) [QIY04122.1]
GT19 (1): FOB94_10205 (LpxB) [QIY05097.1]
GT20 (1): FOB94_18310 (OtsA) [QIY06591.1]
GT26 (1): FOB94_05875 (RffM) [QIY04318.1]
GT28 (1): FOB94_09675 (MurG) [QIY04997.1]
GT30 (1): FOB94_04860 (WaaA) [QIY04134.1]
GT35 (2): FOB94_03930 (GlgP) [QIY03959.1]; FOB94_03890 (MalP) [QIY03951.1]
GT51 (4): FOB94_10040 (MrcB) [QIY05065.1]; FOB94_03785 (MrcA) [QIY03930.1]; FOB94_21270 (PbpC) [QIY07132.1]; FOB94_02950 (MtgA) [QIY03772.1]
GT52 (1): FOB94_04840 [QIY04130.1]
GT56 (1): FOB94_05865 [QIY04316.1]
GT73 (1): FOB94_04815 (WaaZ) [QIY04126.1]
GT83 (1): FOB94_20080 (ArnT) [QIY06911.1]
GT119 (2): FOB94_09670 (FtsW) [QIY04996.1]; FOB94_12285 (MrdB) [QIY05475.1]
GT120 (1): FOB94_05870 (WzyE) [QIY04317.1]
GT121 (1): FOB94_04805 (RfaL) [QIY04124.1]
GT122 (1): FOB94_19125 [QIY06730.1]
GTnc (1): FOB94_19120 [QIY06729.1]
CE8 (1): FOB94_12875 [QIY05575.1]
CE9 (1): FOB94_12465 (NagA) [QIY05503.1]
CE11 (1): FOB94_09705 (LpxC) [QIY05003.1]
CBM34+GH13 (1): FOB94_11110 (MalZ) [QIY05251.1]
CBM48+GH13 (4): FOB94_03945 (GlgX) [QIY03962.1]; FOB94_03950 (GlgB) [QIY03963.1]; FOB94_16305 (TreZ) [QIY06225.1]; FOB94_16295 (GlgX) [QIY06223.1]
CBM50 (4): FOB94_18120 (MepM) [QIY06554.1]; FOB94_00750 (NlpD) [QIY03356.1]; FOB94_00105 (LysM) [QIY03239.1]; FOB94_01315 [QIY03462.1]

This is Salmonella enterica FDAARGOS_686.